RNA biosynthesis > transcriptional regulation > C2C2 transcription factor superfamily
Lotus japonicus, MapMan bin assignment (MapMan store resource 543)

Identifier: 15.5.1
Parent bin: RNA biosynthesis > transcriptional regulation
Child terms with annotated genes: RNA biosynthesis > transcriptional regulation > C2C2 transcription factor superfamily > transcription factor (BBX-DBB) (8); RNA biosynthesis > transcriptional regulation > C2C2 transcription factor superfamily > transcription factor (BBX-CO) (16); RNA biosynthesis > transcriptional regulation > C2C2 transcription factor superfamily > GATA trancription factor families (26); RNA biosynthesis > transcriptional regulation > C2C2 transcription factor superfamily > transcription factor (YABBY) (8); RNA biosynthesis > transcriptional regulation > C2C2 transcription factor superfamily > transcription factor (DOF) (32)

RNA biosynthesis > transcriptional regulation > C2C2 transcription factor superfamily > transcription factor (BBX-DBB) (8):
lotjagi1g1v0564100, lotjagi2g1v0383700, lotjagi3g1v0032800, lotjagi3g1v0257900, lotjagi3g1v0304100, lotjagi3g1v0499500, lotjagi4g1v0125500, lotjagi5g1v0010400

RNA biosynthesis > transcriptional regulation > C2C2 transcription factor superfamily > transcription factor (BBX-CO) (16):
- lotjagi1g1v0115200
- lotjagi1g1v0125000
- lotjagi1g1v0375000
- lotjagi1g1v0523200
- lotjagi1g1v0616000
- lotjagi1g1v0630400
- lotjagi1g1v0746000
- lotjagi2g1v0209200
- lotjagi3g1v0191700
- lotjagi4g1v0296600
- lotjagi4g1v0305800
- lotjagi4g1v0452600
- lotjagi5g1v0050300
- lotjagi5g1v0334700
- lotjagi5g1v0340200
- lotjagi6g1v0025800

RNA biosynthesis > transcriptional regulation > C2C2 transcription factor superfamily > GATA trancription factor families (26):
lotjagi1g1v0136300 lotjagi1g1v0344700 lotjagi1g1v0344800 lotjagi1g1v0406400 lotjagi1g1v0563800 lotjagi1g1v0640700 lotjagi1g1v0747100 lotjagi2g1v0384600 lotjagi2g1v0390100 lotjagi2g1v0419600 lotjagi3g1v0050600 lotjagi3g1v0163800 lotjagi3g1v0345600 lotjagi3g1v0369100 lotjagi3g1v0514000 lotjagi4g1v0040200 lotjagi4g1v0117700 lotjagi4g1v0124800 lotjagi4g1v0196600 lotjagi4g1v0309200 lotjagi4g1v0336400 lotjagi5g1v0043900 lotjagi5g1v0274000 lotjagi6g1v0013200 lotjagi6g1v0232400
lotjagi6g1v0360600_lc

RNA biosynthesis > transcriptional regulation > C2C2 transcription factor superfamily > transcription factor (YABBY) (8):
- lotjagi3g1v0470400
- lotjagi2g1v0292000
- lotjagi4g1v0272300
- lotjagi3g1v0184700
- lotjagi2g1v0177600_lc
- lotjagi4g1v0209200
- lotjagi2g1v0321600
- lotjagi3g1v0207600

RNA biosynthesis > transcriptional regulation > C2C2 transcription factor superfamily > transcription factor (DOF) (32):
- lotjagi4g1v0109700
- lotjagi2g1v0329300
- lotjagi4g1v0058100
- lotjagi6g1v0323100_lc
- lotjagi2g1v0364300
- lotjagi3g1v0398500
- lotjagi3g1v0291800
- lotjagi4g1v0053100
- lotjagi4g1v0257200
- lotjagi1g1v0293200
- lotjagi1g1v0220800
- lotjagi1g1v0794400
- lotjagi1g1v0276000
- lotjagi4g1v0249900
- lotjagi2g1v0302300
- lotjagi1g1v0504600
- lotjagi5g1v0106000
- lotjagi1g1v0209300
- lotjagi3g1v0023500
- lotjagi5g1v0199000
- lotjagi2g1v0093900
- lotjagi3g1v0231800
- lotjagi3g1v0282500
- lotjagi6g1v0330000
- lotjagi1g1v0290200
- lotjagi1g1v0539000
- lotjagi3g1v0302800
- lotjagi1g1v0179900
- lotjagi2g1v0372300
- lotjagi1g1v0649100
- lotjagi3g1v0231700
- lotjagi4g1v0110500
